Myo-inositol biosynthesis in Fusarium napiforme

Class: Polyol metabolism. Proteins placed by automatic annotation (unreviewed entries).

Sub-pathway: myo-inositol from D-glucose 6-phosphate
Step 1 of 2: inositol-3-phosphate synthase (EC 5.5.1.4). Genes: FNAPI_6823 (A0A8H5JFD4)
  D-glucose 6-phosphate = 1D-myo-inositol 3-phosphate [RHEA:10716]
Step 2 of 2: inositol-phosphate phosphatase (EC 3.1.3.25). Genes: FNAPI_10106 (A0A8H5ITU1), FNAPI_13501 (A0A8H5MHW5), FNAPI_3424 (A0A8H5NDB4)
  a myo-inositol phosphate + H2O = myo-inositol + phosphate [RHEA:24056]
